Protein lipoylation via endogenous pathway in Nonomuraea longispora

Class: Protein modification. Proteins placed by automatic annotation (unreviewed entries).

Sub-pathway: protein N(6)-(lipoyl)lysine from octanoyl-[acyl-carrier-protein]
Step 1 of 2: lipoyl(octanoyl) transferase (EC 2.3.1.181). Genes: lipB (E1267_19020, A0A4R4NDQ9), lipB (E1267_04975, A0A4R4NQI9)
  octanoyl-[ACP] + L-lysyl-[protein] = N(6)-octanoyl-L-lysyl-[protein] + holo-[ACP] + H(+) [RHEA:17665]
Step 2 of 2: lipoyl synthase (EC 2.8.1.8). Genes: lipA (E1267_04980, A0A4R4NN24)
  [[Fe-S] cluster scaffold protein carrying a second [4Fe-4S](2+) cluster] + N(6)-octanoyl-L-lysyl-[protein] + 2 oxidized [2Fe-2S]-[ferredoxin] + 2 S-adenosyl-L-methionine + 4 H(+) = [[Fe-S] cluster scaffold protein] + N(6)-[(R)-dihydrolipoyl]-L-lysyl-[protein] + 4 Fe(3+) + 2 hydrogen sulfide + 2 5'-deoxyadenosine + 2 L-methionine + 2 reduced [2Fe-2S]-[ferredoxin] [RHEA:16585]
